# RNA processing > messenger ribonucleoparticle (mRNP) export > TREX-2 mRNP trafficking complex > component DSS1/Sem1

Organism: Cucumis sativus L.
Source: MapMan bin assignment (PLAZA 5.0)

Genes assigned to this bin (2):
- CsaV3_1G008390
- CsaV3_6G031560

Identifier: 16.10.2.4
Parent bin: RNA processing > messenger ribonucleoparticle (mRNP) export > TREX-2 mRNP trafficking complex
